# Taf13
Organism: Mus musculus (translated from human by orthology)
Identifier: P61216
Protein name: Transcription initiation factor TFIID subunit 13

Regulation collected from pathway and interaction resources:
1. Binding partners, no direction known: Mtus2 [HuRI, IntAct; PMID 31515488, 32296183]; Taf10 [DIP, HINT, HPRD, Lit-BM-17, Wang; PMID 23292512, 7729427, 30442764, 33795473, 33958484, 36201575, 38127763]; Taf11 [BioGRID, DIP, HINT, HPRD, Lit-BM-17, SPIKE, Wang; PMID 9695952, 7729427, 29111974, 30442764, 33795473, 33958484, 36201575, 38127763, 17145710]; Taf12 [HINT, Wang; PMID 30442764, 33795473, 33958484, 33961781, 36201575, 38127763]; Taf4 [HINT, Wang; PMID 33795473, 33958484, 36201575, 38127763]; Tbp [DIP, HINT, HPRD, Wang; PMID 7729427, 19240132, 29111974, 33795473]